Tyrosine metabolism - Paenibacillus polygoni
KEGG pathway ppog00350
Organism: Paenibacillus polygoni (Prokaryotes > Bacteria > Bacilli > Paenibacillus)
Genes are placed on KEGG's reference pathway by orthology. The organism may not use every step.
Class: Metabolism > Amino acid metabolism

Reactions
  L-Tyrosine <=> 3-(4-Hydroxyphenyl)pyruvate. L-Tyrosine + 2-Oxoglutarate <=> 3-(4-Hydroxyphenyl)pyruvate + L-Glutamate (R00734, EC 2.6.1.9). Catalysed by histidinol-phosphate aminotransferase: hisC (QPK24_16195), QPK24_21650.
  4-Hydroxyphenylacetate => 3,4-Dihydroxyphenylacetate. 4-Hydroxyphenylacetate + Oxygen + NADH + H+ <=> 3,4-Dihydroxyphenylacetate + NAD+ + H2O (R02698, EC 1.14.14.9). Catalysed by 4-hydroxyphenylacetate 3-monooxygenase: QPK24_15835.
  3-Hydroxyphenylacetate => 3,4-Dihydroxyphenylacetate. 3-Hydroxyphenylacetate + Oxygen + NADH + H+ <=> 3,4-Dihydroxyphenylacetate + NAD+ + H2O (R03299, EC 1.14.14.9). Catalysed by 4-hydroxyphenylacetate 3-monooxygenase: QPK24_15835.
  3,4-Dihydroxyphenylethyleneglycol <=> 3,4-Dihydroxymandelaldehyde. 3,4-Dihydroxyphenylethyleneglycol + NAD+ <=> 3,4-Dihydroxymandelaldehyde + NADH + H+ (R04880, EC 1.1.1.1). Catalysed by S-(hydroxymethyl)glutathione dehydrogenase / alcohol dehydrogenase: QPK24_15130; acetaldehyde dehydrogenase / alcohol dehydrogenase: adhE (QPK24_16935).
